One subsystem of EMBL GEMs Aminobacterium mobile DSM 12262, a genome-scale metabolic model of Aminobacterium mobile DSM 12262: 56 reactions and 56 genes.
The model file names no subsystems; reactions are grouped by the subsystem or pathway that their identifiers have in BiGG, VMH, KEGG or MetaCyc, so a group may be only a fragment of its pathway.

1. 2 Phosphoglycolate transport inout via proton symport
   H+ [extracellular space] + 2-Phosphoglycolate [extracellular space] <=> 2-Phosphoglycolate [cytosol] + H+ [cytosol]

2. 3  AMP transport inout via proton symport
   3'-AMP [extracellular space] + H+ [extracellular space] <=> H+ [cytosol] + 3'-AMP [cytosol]

3. 3  CMP transport in via proton symport
   3'-cmp [extracellular space] + H+ [extracellular space] <=> H+ [cytosol] + 3'-cmp [cytosol]

4. Guanosine 3  phsophate transport inout via proton symport
   3'-GMP [extracellular space] + H+ [extracellular space] <=> H+ [cytosol] + 3'-GMP [cytosol]

5. 3  UMP transport in via proton symport
   3'-UMP [extracellular space] + H+ [extracellular space] <=> H+ [cytosol] + 3'-UMP [cytosol]

6. 4 aminobenzoate extracellular to cytosol
   4-Aminobenzoate [extracellular space] <=> 4-Aminobenzoate [cytosol]

7. Acetoin transport via ABC system
   ATP [cytosol] + H2O [cytosol] + R Acetoin [extracellular space] => ADP [cytosol] + H+ [cytosol] + Phosphate [cytosol] + R Acetoin [cytosol]

8. L-alanine transport via ABC system
   ATP [cytosol] + H2O [cytosol] + L-Alanine [extracellular space] => ADP [cytosol] + L-Alanine [cytosol] + H+ [cytosol] + Phosphate [cytosol]
   Genes: WP_024821829.1 and WP_024821830.1 and WP_024821831.1 and WP_024821832.1 and WP_024821833.1

9. L-arabinose transport via proton symport
   L-Arabinose [extracellular space] + H+ [extracellular space] <=> L-Arabinose [cytosol] + H+ [cytosol]

10. L asparagine reversible transport via proton symport
   L-Asparagine [extracellular space] + H+ [extracellular space] <=> L-Asparagine [cytosol] + H+ [cytosol]

11. L aspartate reversible transport via proton symport
   L-Aspartate [extracellular space] + H+ [extracellular space] <=> L-Aspartate [cytosol] + H+ [cytosol]
   Genes: WP_024822940.1

12. Calcium efflux  via ABC system, EC 3.6.3, 3.6.3.8
   ATP [cytosol] + Calcium [cytosol] + H2O [cytosol] => ADP [cytosol] + H+ [cytosol] + Phosphate [cytosol] + Calcium [extracellular space]
   Genes: WP_084043910.1

13. Cadmium transport out via ABC system, EC 3.6.3.46
   ATP [cytosol] + Cadmium [cytosol] + H2O [cytosol] => ADP [cytosol] + H+ [cytosol] + Phosphate [cytosol] + Cadmium [extracellular space]
   Genes: WP_024821197.1

14. L cystine transport via ABC system
   ATP [cytosol] + H2O [cytosol] + L-Cystathionine [extracellular space] => ADP [cytosol] + L-Cystathionine [cytosol] + H+ [cytosol] + Phosphate [cytosol]

15. Diacetyl transport out via proton antiport
   H+ [extracellular space] + Diacetyl [cytosol] => H+ [cytosol] + Diacetyl [extracellular space]

16. D-alanine transport via proton symport
   D-Alanine [extracellular space] + H+ [extracellular space] <=> D-Alanine [cytosol] + H+ [cytosol]
   Genes: WP_024821143.1 or WP_024822859.1 or WP_034326879.1

17. Dodecanoate transport via proton symport
   Dodecanoate (n-C12:0) [periplasm] + H+ [periplasm] => Dodecanoate (n-C12:0) [cytosol] + H+ [cytosol]

18. D-serine transport via proton symport
   H+ [extracellular space] + D-Serine [extracellular space] <=> H+ [cytosol] + D-Serine [cytosol]
   Genes: WP_024822859.1

19. Ethanesulfonate transport via ABC system
   ATP [cytosol] + H2O [cytosol] + Ethanesulfonate [extracellular space] => ADP [cytosol] + H+ [cytosol] + Phosphate [cytosol] + Ethanesulfonate [cytosol]

20. Iron (II) transport via ABC system
   ATP [cytosol] + H2O [cytosol] + Fe2+ [extracellular space] => ADP [cytosol] + Fe2+ [cytosol] + H+ [cytosol] + Phosphate [cytosol]
   Genes: WP_024821995.1 or WP_024822122.1 or (WP_024821995.1 and WP_024821996.1)

21. Iron  III  dicitrate transport via ABC system
   ATP [cytosol] + H2O [cytosol] + 2 Citrate [extracellular space] + Fe3+ [extracellular space] => ADP [cytosol] + 2 Citrate [cytosol] + Fe3+ [cytosol] + H+ [cytosol] + Phosphate [cytosol]
   Genes: (WP_024821204.1 and WP_024821205.1 and WP_024821206.1) or (WP_024821204.1 and WP_024821205.1 and WP_024821206.1 and WP_024823005.1)

22. Formate transport in via proton symport
   Formate [extracellular space] + H+ [extracellular space] => Formate [cytosol] + H+ [cytosol]
   Genes: WP_024822759.1

23. D-fructose transport via PEP:Pyr PTS
   Phosphoenolpyruvate [cytosol] + D-Fructose [extracellular space] => D-Fructose 1-phosphate [cytosol] + Pyruvate [cytosol]

24. D-galactonate transport via proton symport, reversible
   D-Galactonate [extracellular space] + H+ [extracellular space] <=> D-Galactonate [cytosol] + H+ [cytosol]

25. Galactitol transport via PEP:Pyr PTS
   Phosphoenolpyruvate [cytosol] + Galactitol [extracellular space] => Galactitol 1-phosphate [cytosol] + Pyruvate [cytosol]

26. L-glutamate transport via ABC system, EC 3.6.3.21
   ATP [cytosol] + H2O [cytosol] + L-Glutamate [extracellular space] => ADP [cytosol] + L-Glutamate [cytosol] + H+ [cytosol] + Phosphate [cytosol]
   Genes: WP_024822780.1 and WP_024822781.1

27. L glutamate transport via proton symport  reversible
   L-Glutamate [extracellular space] + H+ [extracellular space] <=> L-Glutamate [cytosol] + H+ [cytosol]
   Genes: WP_024822940.1 or WP_034326130.1

28. Na+/glutamate symport
   L-Glutamate [extracellular space] + Sodium [extracellular space] => L-Glutamate [cytosol] + Sodium [cytosol]
   Genes: WP_024822940.1

29. Hexadecanoate transport via proton symport
   H+ [periplasm] + Hexadecanoate (n-C16:0) [periplasm] => H+ [cytosol] + Hexadecanoate (n-C16:0) [cytosol]

30. Indoleacetaldehyde transport  extracellular
   Indole 3 acetaldehyde [cytosol] <=> Indole 3 acetaldehyde [extracellular space]

31. L-isoleucine transport via ABC system
   ATP [cytosol] + H2O [cytosol] + L-Isoleucine [extracellular space] => ADP [cytosol] + H+ [cytosol] + L-Isoleucine [cytosol] + Phosphate [cytosol]
   Genes: WP_024821829.1 and WP_024821830.1 and WP_024821831.1 and WP_024821832.1 and WP_024821833.1

32. L-leucine transport via ABC system
   ATP [cytosol] + H2O [cytosol] + L-Leucine [extracellular space] => ADP [cytosol] + H+ [cytosol] + L-Leucine [cytosol] + Phosphate [cytosol]
   Genes: (WP_024821313.1 and WP_024821314.1 and WP_024822828.1 and WP_024822831.1 and WP_034326186.1) or (WP_024821829.1 and WP_024821830.1 and WP_024821831.1 and WP_024821832.1 and WP_024821833.1)

33. Malate HNa lactate antiporter
   L-Lactate [cytosol] + Sodium [cytosol] + 2 H+ [extracellular space] + L-Malate [extracellular space] => 2 H+ [cytosol] + L-Malate [cytosol] + L-Lactate [extracellular space] + Sodium [extracellular space]
   Genes: WP_024822710.1

34. Maltose transport via ABC system, EC 3.6.3.19
   ATP [cytosol] + H2O [cytosol] + Maltose [extracellular space] => ADP [cytosol] + H+ [cytosol] + Maltose [cytosol] + Phosphate [cytosol]

35. L-methionine transport via ABC system
   ATP [cytosol] + H2O [cytosol] + L-Methionine [extracellular space] => ADP [cytosol] + H+ [cytosol] + L-Methionine [cytosol] + Phosphate [cytosol]
   Genes: WP_024821524.1 and WP_024821525.1 and WP_024821526.1

36. Magnesium transport via ABC system, EC 3.6.3.2
   ATP [cytosol] + H2O [cytosol] + Magnesium [extracellular space] => ADP [cytosol] + H+ [cytosol] + Magnesium [cytosol] + Phosphate [cytosol]
   Genes: WP_024822714.1

37. Magnesium transport in/out via permease (no H+)
   Magnesium [extracellular space] => Magnesium [cytosol]
   Genes: WP_024821966.1 or WP_024823047.1

38. Manganese transport via ABC system, EC 3.6.3.35
   ATP [cytosol] + H2O [cytosol] + Mn2+ [extracellular space] => ADP [cytosol] + H+ [cytosol] + Mn2+ [cytosol] + Phosphate [cytosol]
   Genes: WP_024821339.1 and WP_024821340.1 and WP_084043830.1

39. Manganese transport in via proton symport
   H+ [extracellular space] + Mn2+ [extracellular space] => H+ [cytosol] + Mn2+ [cytosol]
   Genes: WP_084043833.1

40. Nickel transport via ABC system, EC 3.6.3.24
   ATP [cytosol] + H2O [cytosol] + Nickel [extracellular space] => ADP [cytosol] + H+ [cytosol] + Nickel [cytosol] + Phosphate [cytosol]

41. Octadecanoate transport via proton symport
   H+ [periplasm] + Octadecanoate (n-C18:0) [periplasm] => H+ [cytosol] + Octadecanoate (n-C18:0) [cytosol]

42. Octadecenoate transport via proton symport
   H+ [periplasm] + Octadecenoate (n-C18:1) [periplasm] => H+ [cytosol] + Octadecenoate (n-C18:1) [cytosol]

43. PACt2r
   H+ [extracellular space] + Phenylacetic acid [extracellular space] <=> H+ [cytosol] + Phenylacetic acid [cytosol]

44. L phenylalanine reversible transport via proton symport
   H+ [extracellular space] + L-Phenylalanine [extracellular space] <=> H+ [cytosol] + L-Phenylalanine [cytosol]

45. Phosphate transport via ABC system, EC 3.6.3.27
   ATP [cytosol] + H2O [cytosol] + Phosphate [extracellular space] => ADP [cytosol] + H+ [cytosol] + 2 Phosphate [cytosol]
   Genes: WP_084043902.1 or (WP_024821215.1 and WP_024821216.1 and WP_024821514.1 and WP_024821515.1) or (WP_024821513.1 and WP_024821514.1 and WP_024821515.1 and WP_084043902.1)

46. Phosphate transport in/out via three Na+ symporter
   3 Sodium [extracellular space] + Phosphate [extracellular space] => 3 Sodium [cytosol] + Phosphate [cytosol]
   Genes: WP_024821221.1

47. Ferredoxin:NAD oxidoreductase ( 2 protons traslocation)
   3 H+ [cytosol] + NAD+ [cytosol] + Ferredoxin (reduced form 4:2) [cytosol] => NADH [cytosol] + 2 H+ [extracellular space] + Ferredoxin (oxidized form 4:2) [cytosol]
   Genes: WP_024821154.1 and WP_024821155.1 and WP_024821156.1 and WP_024821157.1 and WP_024821158.1 and WP_034326133.1

48. Sulfate transport in via proton symport
   H+ [extracellular space] + Sulfate [extracellular space] => H+ [cytosol] + Sulfate [cytosol]
   Genes: WP_024821951.1

49. Sulfur diffusion
   Sulfur [extracellular space] <=> Sulfur [cytosol]
   Genes: none (spontaneous)

50. Tetradecanoate transport via proton symport
   H+ [periplasm] + Tetradecanoate (n-C14:0) [periplasm] => H+ [cytosol] + Tetradecanoate (n-C14:0) [cytosol]

51. Urate permease
   H+ [extracellular space] + Urate [extracellular space] <=> H+ [cytosol] + Urate [cytosol]
   Genes: WP_024822800.1

52. L-valine transport via ABC system
   ATP [cytosol] + H2O [cytosol] + L-Valine [extracellular space] => ADP [cytosol] + H+ [cytosol] + Phosphate [cytosol] + L-Valine [cytosol]
   Genes: WP_024821829.1 and WP_024821830.1 and WP_024821831.1 and WP_024821832.1 and WP_024821833.1

53. Xanthine transport in via proton symport
   H+ [extracellular space] + Xanthine [extracellular space] => H+ [cytosol] + Xanthine [cytosol]
   Genes: WP_024822800.1

54. Zinc transport via ABC system, EC 3.6.3.5
   ATP [cytosol] + H2O [cytosol] + Zinc [extracellular space] => ADP [cytosol] + H+ [cytosol] + Phosphate [cytosol] + Zinc [cytosol]
   Genes: WP_024821339.1 and WP_024821340.1 and WP_084043830.1

55. Cobalt transport via ABC system
   ATP [cytosol] + H2O [cytosol] + Co2+ [extracellular space] => ADP [cytosol] + Co2+ [cytosol] + H+ [cytosol] + Phosphate [cytosol]
   Genes: WP_024822538.1 and WP_024822539.1 and WP_024822540.1

56. Cobalt (Co+2) transport via diffusion (extracellular to cytoplasm)
   Co2+ [cytosol] <=> Co2+ [extracellular space]
   Genes: WP_024821966.1

Genes: WP_024821829.1, WP_024821830.1, WP_024821831.1, WP_024821832.1, WP_024821833.1, WP_024822940.1, WP_084043910.1, WP_024821197.1, WP_024822538.1, WP_024822539.1, WP_024822540.1, WP_024821966.1, WP_024821143.1, WP_024822859.1, WP_034326879.1, WP_024821995.1, WP_024822122.1, WP_024821996.1, WP_024821204.1, WP_024821205.1, WP_024821206.1, WP_024823005.1, WP_024822759.1, WP_024822780.1, WP_024822781.1, WP_034326130.1, WP_024821313.1, WP_024821314.1, WP_024822828.1, WP_024822831.1, WP_034326186.1, WP_024822710.1, WP_024821524.1, WP_024821525.1, WP_024821526.1, WP_024822714.1, WP_024823047.1, WP_024821339.1, WP_024821340.1, WP_084043830.1, WP_084043833.1, WP_084043902.1, WP_024821215.1, WP_024821216.1, WP_024821514.1, WP_024821515.1, WP_024821513.1, WP_024821221.1, WP_024821154.1, WP_024821155.1, WP_024821156.1, WP_024821157.1, WP_024821158.1, WP_034326133.1, WP_024821951.1, WP_024822800.1

Subsystem: Transport